A KEGG organism pathway
Organism: Candidatus Desulfovibrio trichonymphae (Prokaryotes > Bacteria > Thermodesulfobacteriota > Desulfovibrio)
The steps and any description are KEGG's general ones. This genome's genes are matched to them by orthology.

Reaction sequence 1
1) Oxaloacetate + Acetyl-CoA <=> Citrate. Citrate + CoA <=> Acetyl-CoA + H2O + Oxaloacetate (R00351, EC 2.3.3.3). Catalysed by citrate (Re)-synthase: RSDT_0090.
2) Citrate <=> Isocitrate. Citrate <=> cis-Aconitate + H2O (R01325, EC 4.2.1.3). Catalysed by aconitate hydratase: acnA (RSDT_0092). Then: Isocitrate <=> cis-Aconitate + H2O (R01900, EC 4.2.1.3). Catalysed by aconitate hydratase: acnA. Alternatively: Citrate <=> Isocitrate (R01324, EC 4.2.1.3). Catalysed by aconitate hydratase: acnA.
3) Isocitrate => 2-Oxoglutarate. Isocitrate + NADP+ <=> Oxalosuccinate + NADPH + H+ (R01899, EC 1.1.1.42). Catalysed by isocitrate dehydrogenase: icd (RSDT_0091). Then: Oxalosuccinate <=> 2-Oxoglutarate + CO2 (R00268, EC 1.1.1.42). Catalysed by isocitrate dehydrogenase: icd. Alternatively: Isocitrate + NADP+ <=> 2-Oxoglutarate + CO2 + NADPH + H+ (R00267, EC 1.1.1.42). Catalysed by isocitrate dehydrogenase: icd.

Reaction sequence 2 (genes listed for only part of it)
1) Acetyl-CoA + Oxaloacetate <=> Citrate. Reaction R00351 (RSDT_0090), as in step 1 of reaction sequence 1.
2) Citrate <=> Isocitrate. Reaction R01325 (acnA), as in step 2 of reaction sequence 1. Then: Reaction R01900 (acnA), as in step 2 of reaction sequence 1. Alternatively: Reaction R01324 (acnA), as in step 2 of reaction sequence 1.
3) Isocitrate => 2-Oxoglutarate. Reaction R01899 (icd), as in step 3 of reaction sequence 1. Then: Reaction R00268 (icd), as in step 3 of reaction sequence 1. Alternatively: Reaction R00267 (icd), as in step 3 of reaction sequence 1.
4) 2-Oxoglutarate + Enzyme N6-(lipoyl)lysine => [Dihydrolipoyllysine-residue succinyltransferase] S-succinyldihydrolipoyllysine. Reaction R00621 then R03316 or R01700. No gene is listed for this step.
5) [Dihydrolipoyllysine-residue succinyltransferase] S-succinyldihydrolipoyllysine <=> Succinyl-CoA + Enzyme N6-(dihydrolipoyl)lysine. Reaction R02570. No gene is listed for this step.
6) Enzyme N6-(dihydrolipoyl)lysine <=> Enzyme N6-(lipoyl)lysine. Enzyme N6-(dihydrolipoyl)lysine + NAD+ <=> Enzyme N6-(lipoyl)lysine + NADH + H+ (R07618, EC 1.8.1.4). Catalysed by dihydrolipoyl dehydrogenase: gcvL (RSDT_0445).
* Alternative to steps 4-5: 2-Oxoglutarate <=> Succinyl-CoA. 2 Reduced ferredoxin + Succinyl-CoA + CO2 + 2 H+ <=> 2 Oxidized ferredoxin + 2-Oxoglutarate + CoA (R01197, EC 1.2.7.11, 1.2.7.3). Catalysed by 2-oxoglutarate/2-oxoacid ferredoxin oxidoreductase subunit alpha: korA (RSDT_0857); 2-oxoglutarate/2-oxoacid ferredoxin oxidoreductase subunit beta: korB (RSDT_0856); 2-oxoglutarate ferredoxin oxidoreductase subunit delta: korD (RSDT_0858); 2-oxoglutarate ferredoxin oxidoreductase subunit gamma: korC (RSDT_0855).
7) Succinyl-CoA <=> Succinate. Reaction R00405 or R00432 or R00727 or R10343. No gene is listed for this step.
8) Succinate <=> Fumarate. Quinone + Succinate <=> Hydroquinone + Fumarate (R02164, EC 1.3.5.1). Catalysed by succinate dehydrogenase flavoprotein subunit: frdA (RSDT_0047); succinate dehydrogenase iron-sulfur subunit: frdB (RSDT_0046); succinate dehydrogenase subunit C: frdC (RSDT_0045); succinate dehydrogenase subunit D: frdD (RSDT_0044).
9) Fumarate <=> (S)-Malate. (S)-Malate <=> Fumarate + H2O (R01082, EC 4.2.1.2). Catalysed by fumarate hydratase subunit alpha: fumA (RSDT_0051); fumarate hydratase subunit beta: fumB (RSDT_0050).
10) (S)-Malate => Oxaloacetate. Reaction R00342 or R00361. No gene is listed for this step.

Further reactions
* Pyruvate <=> Acetyl-CoA. 2 Reduced ferredoxin + Acetyl-CoA + CO2 + 2 H+ <=> 2 Oxidized ferredoxin + Pyruvate + CoA (R01196, EC 1.2.7.1, 1.2.7.11). Catalysed by 2-oxoglutarate/2-oxoacid ferredoxin oxidoreductase subunit alpha: korA; 2-oxoglutarate/2-oxoacid ferredoxin oxidoreductase subunit beta: korB; pyruvate-ferredoxin/flavodoxin oxidoreductase: nifJ (RSDT_1013).
* Pyruvate => Oxaloacetate. ATP + Pyruvate + HCO3- <=> ADP + Orthophosphate + Oxaloacetate (R00344, EC 6.4.1.1). Catalysed by pyruvate carboxylase: pyc (RSDT_0369).

This pathway is Citrate cycle (TCA cycle) - Candidatus Desulfovibrio trichonymphae.
KEGG pathway dtr00020
Class: Metabolism > Carbohydrate metabolism

Modules complete in this genome
* Citrate cycle, first carbon oxidation, oxaloacetate => 2-oxoglutarate (M00010)
* Pyruvate oxidation, pyruvate => acetyl-CoA (M00307)
